A KEGG organism pathway
Organism: Rhodococcus sp. 008 (Prokaryotes > Bacteria > Actinomycetota > Rhodococcus)
The steps and any description are KEGG's general ones. This genome's genes are matched to them by orthology.

## Reaction sequence 1
1. Benzoate => (1R,6S)-1,6-Dihydroxycyclohexa-2,4-diene-1-carboxylate. Benzoate + NADH + H+ + Oxygen <=> (1R,6S)-1,6-Dihydroxycyclohexa-2,4-diene-1-carboxylate + NAD+ (R05621, EC 1.14.12.10). Catalysed by benzoate/toluate 1,2-dioxygenase subunit alpha: AOT96_07365; benzoate/toluate 1,2-dioxygenase subunit beta: AOT96_07370; benzoate/toluate 1,2-dioxygenase reductase component: AOT96_07375.
2. (1R,6S)-1,6-Dihydroxycyclohexa-2,4-diene-1-carboxylate => Catechol. (1R,6S)-1,6-Dihydroxycyclohexa-2,4-diene-1-carboxylate + NAD+ <=> Catechol + NADH + CO2 + H+ (R00813, EC 1.3.1.25). Catalysed by dihydroxycyclohexadiene carboxylate dehydrogenase: benD (AOT96_07380).
3. New starting compound: Toluate => cis-1,2-Dihydroxy-4-methylcyclohexa-3,5-diene-1-carboxylate. Toluate + Oxygen + NADH + H+ <=> cis-1,2-Dihydroxy-4-methylcyclohexa-3,5-diene-1-carboxylate + NAD+ (R05290, EC 1.14.12.-). Catalysed by benzoate/toluate 1,2-dioxygenase subunit alpha: AOT96_07365; benzoate/toluate 1,2-dioxygenase subunit beta: AOT96_07370; benzoate/toluate 1,2-dioxygenase reductase component: AOT96_07375.
4. cis-1,2-Dihydroxy-4-methylcyclohexa-3,5-diene-1-carboxylate => 4-Methylcatechol. cis-1,2-Dihydroxy-4-methylcyclohexa-3,5-diene-1-carboxylate + NAD+ <=> 4-Methylcatechol + CO2 + NADH + H+ (R05292, EC 1.3.1.67). Catalysed by dihydroxycyclohexadiene carboxylate dehydrogenase: benD.
5. New starting compound: o-Toluate => 1,2-Dihydroxy-6-methylcyclohexa-3,5-dienecarboxylate. o-Toluate + Oxygen + NADH + H+ <=> 1,2-Dihydroxy-6-methylcyclohexa-3,5-dienecarboxylate + NAD+ (R05428, EC 1.14.12.-). Catalysed by benzoate/toluate 1,2-dioxygenase subunit alpha: AOT96_07365; benzoate/toluate 1,2-dioxygenase subunit beta: AOT96_07370; benzoate/toluate 1,2-dioxygenase reductase component: AOT96_07375.
6. 1,2-Dihydroxy-6-methylcyclohexa-3,5-dienecarboxylate => 2,3-Dihydroxytoluene. 1,2-Dihydroxy-6-methylcyclohexa-3,5-dienecarboxylate + NAD+ <=> 2,3-Dihydroxytoluene + NADH + CO2 + H+ (R05314, EC 1.3.1.68). Catalysed by dihydroxycyclohexadiene carboxylate dehydrogenase: benD.
7. New starting compound: m-Methylbenzoate => 1,6-Dihydroxy-5-methylcyclohexa-2,4-dienecarboxylate. m-Methylbenzoate + NADH + Oxygen + H+ <=> 1,6-Dihydroxy-5-methylcyclohexa-2,4-dienecarboxylate + NAD+ (R05665, EC 1.14.12.-). Catalysed by benzoate/toluate 1,2-dioxygenase subunit alpha: AOT96_07365; benzoate/toluate 1,2-dioxygenase subunit beta: AOT96_07370; benzoate/toluate 1,2-dioxygenase reductase component: AOT96_07375.
8. 1,6-Dihydroxy-5-methylcyclohexa-2,4-dienecarboxylate => 2,3-Dihydroxytoluene. 1,6-Dihydroxy-5-methylcyclohexa-2,4-dienecarboxylate + NAD+ <=> 2,3-Dihydroxytoluene + CO2 + NADH + H+ (R05309, EC 1.3.1.-). Catalysed by dihydroxycyclohexadiene carboxylate dehydrogenase: benD.

## Reaction sequence 2 (genes listed for only part of it)
1. p-Xylene => 4-Methylbenzyl alcohol. Reaction R05288. No gene is listed for this step.
2. 4-Methylbenzyl alcohol => p-Tolualdehyde. 4-Methylbenzyl alcohol + NAD+ <=> p-Tolualdehyde + NADH + H+ (R05282, EC 1.1.1.90). Catalysed by aryl-alcohol dehydrogenase: AOT96_04135, AOT96_32045.
3. p-Tolualdehyde => Toluate. p-Tolualdehyde + NADP+ + H2O <=> Toluate + NADPH + H+ (R05289, EC 1.2.1.28). Catalysed by benzaldehyde dehydrogenase (NAD): AOT96_07320, AOT96_08135.
4. New starting compound: o-Xylene => 2-Methylbenzyl alcohol. Reaction R05442. No gene is listed for this step.
5. 2-Methylbenzyl alcohol => 2-Methylbenzaldehyde. 2-Methylbenzyl alcohol + NAD+ <=> 2-Methylbenzaldehyde + NADH + H+ (R05348, EC 1.1.1.90). Catalysed by aryl-alcohol dehydrogenase: AOT96_04135, AOT96_32045.
6. 2-Methylbenzaldehyde => o-Toluate. 2-Methylbenzaldehyde + NADP+ + H2O <=> o-Toluate + NADPH + H+ (R05663, EC 1.2.1.28). Catalysed by benzaldehyde dehydrogenase (NAD): AOT96_07320, AOT96_08135.
7. New starting compound: m-Xylene => 3-Methylbenzyl alcohol. Reaction R05443. No gene is listed for this step.
8. 3-Methylbenzyl alcohol => 3-Methylbenzaldehyde. 3-Methylbenzyl alcohol + NAD+ <=> 3-Methylbenzaldehyde + NADH + H+ (R05347, EC 1.1.1.90). Catalysed by aryl-alcohol dehydrogenase: AOT96_04135, AOT96_32045.
9. 3-Methylbenzaldehyde => m-Methylbenzoate. 3-Methylbenzaldehyde + NADP+ + H2O <=> m-Methylbenzoate + NADPH + H+ (R05664, EC 1.2.1.28). Catalysed by benzaldehyde dehydrogenase (NAD): AOT96_07320, AOT96_08135.

## Further reactions
p-Cumate => cis-2,3-Dihydroxy-2,3-dihydro-p-cumate. p-Cumate + Oxygen + NADH + H+ <=> cis-2,3-Dihydroxy-2,3-dihydro-p-cumate + NAD+ (R05247, EC 1.14.12.25). Catalysed by p-cumate 2,3-dioxygenase subunit alpha: AOT96_33510; p-cumate 2,3-dioxygenase subunit beta: AOT96_33475.
2-Hydroxy-2,4-pentadienoate => 4-Hydroxy-2-oxopentanoate. 2-Hydroxy-2,4-pentadienoate + H2O <=> 4-Hydroxy-2-oxopentanoate (R02601, EC 4.2.1.80). Catalysed by 2-keto-4-pentenoate hydratase: AOT96_09085, AOT96_14470.
4-Hydroxy-2-oxopentanoate => Pyruvate + Acetaldehyde. Acetaldehyde + Pyruvate <=> 4-Hydroxy-2-oxopentanoate (R00750, EC 4.1.3.39). Catalysed by 4-hydroxy 2-oxovalerate aldolase: AOT96_09095, AOT96_14480.
Acetaldehyde <=> Acetyl-CoA. Acetaldehyde + CoA + NAD+ <=> Acetyl-CoA + NADH + H+ (R00228, EC 1.2.1.10). Catalysed by acetaldehyde dehydrogenase: AOT96_09090, AOT96_14475.
2-Hydroxy-5-methyl-cis,cis-muconic semialdehyde => 2-Hydroxy-5-methyl-cis,cis-muconate. 2-Hydroxy-5-methyl-cis,cis-muconic semialdehyde + NAD+ + H2O <=> 2-Hydroxy-5-methyl-cis,cis-muconate + NADH + H+ (R05353, EC 1.2.1.85). Catalysed by aminomuconate-semialdehyde/2-hydroxymuconate-6-semialdehyde dehydrogenase: AOT96_13010.
2-Oxo-5-methyl-cis-muconate => 2-Hydroxy-cis-hex-2,4-dienoate. 2-Oxo-5-methyl-cis-muconate <=> 2-Hydroxy-cis-hex-2,4-dienoate + CO2 (R05374, EC 4.1.1.77). Catalysed by 2-oxo-3-hexenedioate decarboxylase: AOT96_13015.
Toluate => cis-1,2-Dihydroxy-4-methylcyclohexa-3,5-diene-1-carboxylate. Toluate + Oxygen + NADPH + H+ <=> cis-1,2-Dihydroxy-4-methylcyclohexa-3,5-diene-1-carboxylate + NADP+ (R05291, EC 1.14.12.-). Catalysed by benzoate/toluate 1,2-dioxygenase subunit alpha: AOT96_07365; benzoate/toluate 1,2-dioxygenase subunit beta: AOT96_07370; benzoate/toluate 1,2-dioxygenase reductase component: AOT96_07375.
cis-1,2-Dihydroxy-4-methylcyclohexa-3,5-diene-1-carboxylate => 4-Methylcatechol. cis-1,2-Dihydroxy-4-methylcyclohexa-3,5-diene-1-carboxylate + NADP+ <=> 4-Methylcatechol + CO2 + NADPH + H+ (R05293, EC 1.3.1.67). Catalysed by dihydroxycyclohexadiene carboxylate dehydrogenase: benD.

The pathway described above: Xylene degradation - Rhodococcus sp. 008
KEGG pathway rhod00622
Class: Metabolism > Xenobiotics biodegradation and metabolism

## Modules complete in this genome
Benzoate degradation, benzoate => catechol / methylbenzoate => methylcatechol (M00551)
